Organism: Halobacterium hubeiense. Proteins placed by automatic annotation (unreviewed entries).

Sub-pathway: AMP from IMP
Step 1 of 2: adenylosuccinate synthase (EC 6.3.4.4). Genes: purA (HHUB_2293, A0A0U5H4V6)
  IMP + L-aspartate + GTP = N(6)-(1,2-dicarboxyethyl)-AMP + GDP + phosphate + 2 H(+) [RHEA:15753]
Step 2 of 2: adenylosuccinate lyase (EC 4.3.2.2). Genes: purB (HHUB_1584, A0A0U5H4A6)
  (2S)-2-[5-amino-1-(5-phospho-beta-D-ribosyl)imidazole-4-carboxamido]succinate = 5-amino-1-(5-phospho-beta-D-ribosyl)imidazole-4-carboxamide + fumarate [RHEA:23920]
  N(6)-(1,2-dicarboxyethyl)-AMP = fumarate + AMP [RHEA:16853]

Pathway: AMP biosynthesis via de novo pathway (purine metabolism) in Halobacterium hubeiense.
